Organism: Durio zibethinus
Source: MapMan bin assignment (PLAZA 5.0)

Genes assigned to this bin (1):
- Duzib128G1447

MapMan bin: Coenzyme metabolism > tetrahydrofolate metabolism > tetrahydrofolate (THF) interconversions > 10-formyl-THF synthetase
Identifier: 7.5.7.1
Parent bin: Coenzyme metabolism > tetrahydrofolate metabolism > tetrahydrofolate (THF) interconversions
